TRNA-queuosine biosynthesis in Marinomonas pollencensis

Class: tRNA modification. Proteins placed by automatic annotation (unreviewed entries).

Member: preQ1 synthase (EC 1.7.1.13). Genes: queF (DFP81_102319, A0A3E0DRN2)
  7-aminomethyl-7-carbaguanine + 2 NADP(+) = 7-cyano-7-carbaguanine + 2 NADPH + 3 H(+) [RHEA:13409]
Member: tRNA-guanosine(34) preQ1 transglycosylase (EC 2.4.2.29). Genes: tgt (DFP81_11335, A0A3E0DG13)
  7-aminomethyl-7-carbaguanine + guanosine(34) in tRNA = 7-aminomethyl-7-carbaguanosine(34) in tRNA + guanine [RHEA:24104]
Member: S-adenosylmethionine:tRNA ribosyltransferase-isomerase (EC 2.4.99.17). Genes: queA (DFP81_11334, A0A3E0DGA2)
  7-aminomethyl-7-carbaguanosine(34) in tRNA + S-adenosyl-L-methionine = epoxyqueuosine(34) in tRNA + adenine + L-methionine + 2 H(+) [RHEA:32155]
Member: epoxyqueuosine reductase (EC 1.17.99.6). Genes: queG (DFP81_101418, A0A3E0DVB9)
  epoxyqueuosine(34) in tRNA + AH2 = queuosine(34) in tRNA + A + H2O [RHEA:32159]
